Pathway: Two-component system - Lysobacter arenosi
KEGG pathway lare02020
Organism: Lysobacter arenosi (Prokaryotes > Bacteria > other Gammaproteobacteria > Lysobacter)
Genes are placed on KEGG's reference pathway by orthology. The organism may not use every step.
Only part of this genome's gene assignments is listed here.
Class: Environmental Information Processing > Signal transduction

Two-component signal transduction systems enable bacteria to sense, respond, and adapt to changes in their environment or in their intracellular state. Each two-component system consists of a sensor protein-histidine kinase (HK) and a response regulator (RR). In the prototypical two-component pathway, the sensor HK phosphorylates its own conserved His residue in response to a signal(s) in the environment. Subsequently, the phosphoryl group of HK is transferred onto a specific Asp residue on the RR. The activated RR can then effect changes in cellular physiology, often by regulating gene expression. Two-component pathways thus often enable cells to sense and respond to stimuli by inducing changes in transcription.

## Interactions and regulation (reference wiring, genes placed by orthology)
* Orthophosphate is linked to phoR (relation type not given).
* phoR activates phoB by phosphorylation.
* phoB induces expression of HIV01_008085 [ALP].
* Magnesium cation is linked to HIV01_010765 [phoQ] (relation type not given).
* Polymyxin B is linked to HIV01_010765 [phoQ] (relation type not given).
* L-Fucose is linked to HIV01_005935 [fusK] (relation type not given).
* creC activates creB by phosphorylation.
* Potassium cation activates HIV01_002825 [kdpD].
* Nitrogen is linked to HIV01_014520 [glnL] (relation type not given).
* HIV01_014520 [glnL] activates ntrC by phosphorylation.
* ntrC induces expression of glnA.
* HIV01_009760 [pilS] activates HIV01_009765 [pilR] by phosphorylation.
* HIV01_009350 [chpA] activates pilG and pilH by phosphorylation.
* cis-11-Methyl-2-dodecenoic acid/12-Methyltetradecanoic acid is linked to HIV01_004425 [rpfC] (relation type not given).

## Genes
* HIV01_005960: UDP-glucose\/GDP-mannose dehydrogenase family protein [K00066; EC 1.1.1.132]
* ccoN (HIV01_010870): cytochrome-c oxidase, cbb3-type subunit I [K00404; EC 7.1.1.9]
* ccoO (HIV01_010875): cytochrome c oxidase cbb3-type subunit II [K00405]
* ccoP (HIV01_010885): cytochrome c oxidase cbb3-type subunit III [K00406]
* petA (HIV01_000730): ubiquinol-cytochrome c reductase iron-sulfur subunit [K00411; EC 7.1.1.8]
* HIV01_012695: cytochrome ubiquinol oxidase subunit I [K00425; EC 7.1.1.7]
* cydB (HIV01_012690): cytochrome d ubiquinol oxidase subunit II [K00426; EC 7.1.1.7]
* HIV01_016265: hypothetical protein [K00575; EC 2.1.1.80]
* HIV01_006810: acetyl-CoA C-acyltransferase [K00626; EC 2.3.1.9]
* HIV01_014545: acetyl-CoA C-acetyltransferase [K00626; EC 2.3.1.9]
* HIV01_015825: acetyl-CoA C-acyltransferase [K00626; EC 2.3.1.9]
* glnD (HIV01_007420): [protein-PII] uridylyltransferase [K00990; EC 2.7.7.59]
* HIV01_012045: hypothetical protein [K01051; EC 3.1.1.11]
* HIV01_008085: alkaline phosphatase [K01077; EC 3.1.3.1]
* HIV01_011115: cellulase family glycosylhydrolase [K01179; EC 3.2.1.4]
* HIV01_017770: beta-lactamase family protein [K01467; EC 3.5.2.6]
* kdpA (HIV01_002840): potassium-transporting ATPase potassium-binding subunit [K01546]
* kdpB (HIV01_002835): potassium-transporting ATPase subunit KdpB [K01547; EC 7.2.2.6]
* kdpC (HIV01_002830): potassium-transporting ATPase KdpC subunit [K01548]
* HIV01_009800: UDP-N-acetylglucosamine 2-epimerase [K01791; EC 5.1.3.14]
* glnA (HIV01_014410): type I glutamate--ammonia ligase [K01915; EC 6.3.1.2]
* HIV01_002810: polysaccharide biosynthesis/export family protein [K01991]
* HIV01_004575: polysaccharide biosynthesis/export family protein [K01991]
* HIV01_007190: substrate-binding domain-containing protein [K02040]
* HIV01_015230: COX15\/CtaA family protein [K02259; EC 1.17.99.9]
* dnaA (HIV01_013995): chromosomal replication initiator protein [K02313]
* pilG (HIV01_009370): twitching motility two-component system response regulator PilG [K02657]
* pilH (HIV01_003815): twitching motility response regulator PilH [K02658]
* HIV01_009765: sigma-54-dependent Fis family transcriptional regulator [K02667]
* HIV01_009760: PAS domain-containing sensor histidine kinase [K02668; EC 2.7.13.3]
* csrA (HIV01_002685): carbon storage regulator [K03563]
* HIV01_002040: DegQ family serine endoprotease [K04771; EC 3.4.21.107]
* HIV01_009350: Hpt domain-containing protein [K06596]
* msrP (HIV01_005865): methionine sulfoxide reductase catalytic subunit [K07147; EC 1.8.-.-]
* HIV01_001470: D-alanyl-D-alanine carboxypeptidase family protein [K07260; EC 3.4.17.14]
* phoR (HIV01_001695): phosphate regulon sensor histidine kinase PhoR [K07636; EC 2.7.13.3]
* HIV01_010765: two-component sensor histidine kinase [K07637; EC 2.7.13.3]
* creC (HIV01_001625): two-component system sensor histidine kinase CreC [K07641; EC 2.7.13.3]
* HIV01_002825: sensor histidine kinase KdpD [K07646; EC 2.7.13.3]
* phoB (HIV01_001700): two-component system, OmpR family, phosphate regulon response regulator PhoB [K07657]
* creB (HIV01_001620): two-component system, OmpR family, catabolic regulation response regulator CreB [K07663]
* HIV01_012860: transporter substrate-binding domain-containing protein [K07679; EC 2.7.13.3]
* HIV01_014600: transporter substrate-binding domain-containing protein [K07679; EC 2.7.13.3]
* HIV01_016235: transporter substrate-binding domain-containing protein [K07679; EC 2.7.13.3]
* HIV01_014520: PAS domain-containing sensor histidine kinase [K07708; EC 2.7.13.3]
* ntrC (HIV01_014525): two-component system, NtrC family, nitrogen regulation response regulator GlnG [K07712]
* HIV01_000815: histidine kinase [K08082; EC 2.7.13.3]
* HIV01_002290: M15 family metallopeptidase [K08641; EC 3.4.13.22]
* HIV01_014035: ATP-binding cassette domain-containing protein [K09697; EC 7.2.2.4]
* HIV01_008295: fatty acid desaturase [K10255; EC 1.14.19.23, 1.14.19.45]
* HIV01_004425: response regulator [K10715; EC 2.7.13.3]
* crp (HIV01_010470): CRP/FNR family transcriptional regulator, cyclic AMP receptor protein [K10914]
* HIV01_012075: TRAP transporter large permease [K11690]
* HIV01_016795: TolC family outer membrane protein [K12340]
* msrQ (HIV01_005870): methionine sulfoxide reductase heme-binding subunit [K17247]
* HIV01_005935: MASE1 domain-containing protein [K20263; EC 2.7.13.3]
* HIV01_004635: low molecular weight phosphotyrosine protein phosphatase [K25307; EC 3.1.3.48]
* HIV01_006095: low molecular weight phosphotyrosine protein phosphatase [K25307; EC 3.1.3.48]
